heptaprenyl diphosphate biosynthesis

Organism: Brachypodium distachyon
Source: BrachypodiumCyc table of 20230103 (computationally predicted pathway/genome database)

Steps:
1. (2E,6E)-farnesyl diphosphate + 4 3-methylbut-3-en-1-yl diphosphate => all-trans-heptaprenyl diphosphate + 4 diphosphate (EC 2.5.1.30; TRANS-HEXAPRENYLTRANSTRANSFERASE-RXN)
   enzyme: heptaprenyl diphosphate synthase, encoded by Bradi2g55407

Genes (1): Bradi2g55407

Identifier: PWY-5807
Pathway class: All-trans Polyprenyl Diphosphate Biosynthesis
Linked pathways: (2E,6E)-farnesyl diphosphate -> trans, trans-farnesyl diphosphate biosynthesis
Evidence in the reference record: computational

Summary (from the reference record of this pathway):
In this pathway multiple units of isopentenyl diphosphate (IPP) undergo a series of polymerizations to form a polyisoprenoid chain.

The sequential addition of isoprenyl units to (2E,6E)-farnesyl diphosphate is performed by polyprenyl diphosphate synthase enzymes such as the Escherichia coli enzyme octaprenyl diphosphate synthase.

Additional isoprenoid units are added to a maximal length that is determined by the specific enzyme. Most organisms generate polyprenyl chains of predominantly one length. Once completed, the polyprenyl chain is incorporated into other molecules, such as quinones. The enzyme that attaches the polyprenyl chain to the quinone precursor molecule does not have a preference towards a particular length. Thus, the length of the polyprenyl chain in the mature quinone molecule is determined by the predominant polyprenyl diphosphate synthase enzyme of the organism.

In most organisms there is one type of a predominant quinone, with a specific polyprenyl chain length. However, most organisms also have minor amounts of quinones with a different polyprenyl chain length.

Organisms whose main quinone contains a chain of 7 isoprenyl units include some Gram-negative bacteria (for example, the gliding bacterium Flexibacter elegans and the phototroph Allochromatium vinosum strain D), but mostly Gram-positive bacteria, such as many members of the Bacillus, Staphylococcus and Listeria genera. For a review detailing the polyprenyl chain length in different bacteria, see [PMID 7022156].
